Selenocysteinyl-tRNA(Sec) biosynthesis in Streptomyces scabichelini

Class: Aminoacyl-tRNA biosynthesis. Proteins placed by automatic annotation (unreviewed entries).

Sub-pathway: L-seryl-tRNA(Sec) from L-serine and tRNA(Sec)
Step 1 of 1: serine--tRNA ligase (EC 6.1.1.11). Genes: serS (G5C60_24480, A0A6G4V9T8)
  tRNA(Ser) + L-serine + ATP = L-seryl-tRNA(Ser) + AMP + diphosphate + H(+) [RHEA:12292]
  tRNA(Sec) + L-serine + ATP = L-seryl-tRNA(Sec) + AMP + diphosphate + H(+) [RHEA:42580]
